RNA polymerase - Rhodobacterales bacterium HKCCA1288
KEGG pathway rbx03020
Organism: Rhodobacterales bacterium HKCCA1288 (Prokaryotes > Bacteria > Alphaproteobacteria > unclassified Rhodobacterales)
The steps and any description are KEGG's general ones. This genome's genes are matched to them by orthology.
Class: Genetic Information Processing > Transcription

## Genes
- rpoB (I3V23_10460): DNA-directed RNA polymerase subunit beta [K03043; EC 2.7.7.6]
- rpoC (I3V23_10465): DNA-directed RNA polymerase subunit beta' [K03046; EC 2.7.7.6]
- I3V23_10630: DNA-directed RNA polymerase subunit alpha [K03040; EC 2.7.7.6]
- I3V23_10260: DNA-directed RNA polymerase subunit omega [K03060; EC 2.7.7.6]
